# Starch and sucrose metabolism - Cellulosilyticum sp. WCF-2
KEGG pathway cew00500
Organism: Cellulosilyticum sp. WCF-2 (Prokaryotes > Bacteria > Clostridia > Cellulosilyticum)
Derived from the reference map by orthology, which does not show that the pathway is active here.
Class: Metabolism > Carbohydrate metabolism

[Glycogen biosynthesis, glucose-1P => glycogen/starch (module M00854, complete in this genome)]
1. D-Glucose 1-phosphate => UDP-glucose. UTP + D-Glucose 1-phosphate <=> Diphosphate + UDP-glucose (R00289, EC 2.7.7.9). Catalysed by UTP--glucose-1-phosphate uridylyltransferase: galU (EKH84_00525).
2. UDP-glucose => Amylose. Reaction R00292. No gene is listed for this step.
3. From the substrate of step 1: D-Glucose 1-phosphate => ADP-glucose. ATP + D-Glucose 1-phosphate <=> Diphosphate + ADP-glucose (R00948, EC 2.7.7.27). Catalysed by glucose-1-phosphate adenylyltransferase: EKH84_08230, glgD (EKH84_08235).
4. ADP-glucose => Amylose. ADP-glucose + Amylose <=> ADP + Amylose (R02421, EC 2.4.1.21). Catalysed by starch synthase: glgA (EKH84_18650), EKH84_08030.
5. Amylose <=> Starch (R02110, EC 2.4.1.18). Catalysed by 1,4-alpha-glucan branching enzyme: glgB (EKH84_14990).

[Glycogen degradation, glycogen => glucose-6P (module M00855, complete in this genome)]
1. Starch => D-Glucose 1-phosphate. Starch + Orthophosphate <=> Amylose + D-Glucose 1-phosphate (R02111, EC 2.4.1.1). Catalysed by glycogen phosphorylase: EKH84_00175, EKH84_00575; 4-alpha-glucanotransferase: malQ (EKH84_00580); pullulanase: pulA (EKH84_17610), pulA (EKH84_11465).
2. D-Glucose 1-phosphate <=> D-Glucose 6-phosphate (R08639, EC 5.4.2.2). Catalysed by phosphoglucomutase: EKH84_01845.

[Further reactions]
- Starch => Maltodextrin. Starch + n H2O <=> (n+1) Maltodextrin (R11261, EC 3.2.1.68). Catalysed by isoamylase: EKH84_12535.
- D-Glucose 1-phosphate => CDP-glucose. CTP + D-Glucose 1-phosphate <=> Diphosphate + CDP-glucose (R00956, EC 2.7.7.33). Catalysed by glucose-1-phosphate cytidylyltransferase: rfbF (EKH84_21425).
- D-Glucose => D-Glucose 6-phosphate. ATP + D-Glucose <=> ADP + D-Glucose 6-phosphate (R00299, EC 2.7.1.2). Catalysed by glucokinase: EKH84_10770.
- alpha,alpha-Trehalose => D-Glucose + beta-D-Glucose 1-phosphate. alpha,alpha-Trehalose + Orthophosphate <=> D-Glucose + beta-D-Glucose 1-phosphate (R02727, EC 2.4.1.64). Catalysed by alpha,alpha-trehalose phosphorylase: EKH84_03895.
- beta-D-Glucose 1-phosphate <=> D-Glucose 6-phosphate (R11310, EC 5.4.2.6). Catalysed by beta-phosphoglucomutase: pgmB (EKH84_03890).
- D-Glucose 6-phosphate <=> D-Fructose 6-phosphate (R00771, EC 5.3.1.9). Catalysed by glucose-6-phosphate isomerase: EKH84_08005.
- Cellobiose => D-Glucose. Cellobiose + H2O <=> 2 D-Glucose (R00306, EC 3.2.1.21). Catalysed by beta-glucosidase: EKH84_06090, EKH84_06115, EKH84_10725, EKH84_06750; beta-glucosidase: EKH84_18740.
- Cellobiose => D-Glucose 1-phosphate + D-Glucose. Cellobiose + Orthophosphate <=> D-Glucose 1-phosphate + D-Glucose (R00952, EC 2.4.1.20). Catalysed by cellobiose phosphorylase: EKH84_15795, EKH84_01250, EKH84_01255.
- 6-Phospho-beta-D-glucosyl-(1,4)-D-glucose => D-Glucose 6-phosphate + D-Glucose. 6-Phospho-beta-D-glucosyl-(1,4)-D-glucose + H2O <=> D-Glucose + D-Glucose 6-phosphate (R00839, EC 3.2.1.86). Catalysed by 6-phospho-beta-glucosidase: ascB (EKH84_00915).
- Cellulose => Cellodextrin. Cellulose + H2O <=> Cellulose + Cellodextrin (R11307, EC 3.2.1.4). Catalysed by endoglucanase: EKH84_17100, EKH84_01195, EKH84_05715, EKH84_06735, EKH84_06785, EKH84_11290, EKH84_15865, EKH84_00115, EKH84_03110, EKH84_06925, EKH84_15870, EKH84_11735.
- Cellodextrin => Cellobiose + D-Glucose. Cellodextrin + (n-2) H2O <=> (n-2) D-Glucose + Cellobiose (R02887, EC 3.2.1.21). Catalysed by beta-glucosidase: EKH84_06090, EKH84_06115, EKH84_10725, EKH84_06750; beta-glucosidase: EKH84_18740.
- Cellodextrin <=> Cellobiose (R11308, EC 3.2.1.4). Catalysed by endoglucanase: EKH84_17100, EKH84_01195, EKH84_05715, EKH84_06735, EKH84_06785, EKH84_11290, EKH84_15865, EKH84_00115, EKH84_03110, EKH84_06925, EKH84_15870, EKH84_11735.
- Starch <=> Dextrin + Maltose (R02112, EC 3.2.1.1, 3.2.1.133). Catalysed by alpha-amylase: EKH84_08550, EKH84_17750, EKH84_03635; cyclomaltodextrinase / maltogenic alpha-amylase / neopullulanase: EKH84_11800, EKH84_04850, EKH84_00645, EKH84_17780.
- Maltose => D-Glucose. Maltose + H2O <=> 2 D-Glucose (R00028, EC 3.2.1.20). Catalysed by alpha-glucosidase: EKH84_05710, EKH84_06985.
- Maltose => Maltose 6'-phosphate. Protein N(pi)-phospho-L-histidine + Maltose <=> Protein histidine + Maltose 6'-phosphate (R04111, EC 2.7.1.208). Catalysed by maltose PTS system EIICB or EIICBA component: EKH84_06990.
- Maltose 6'-phosphate => Maltose. Maltose 6'-phosphate + H2O <=> Maltose + Orthophosphate (R10486, EC 3.1.3.90). Catalysed by maltose 6'-phosphate phosphatase: EKH84_06995, EKH84_07745.
- Maltose => D-Glucose + Amylose. Amylose + n D-Glucose <=> n Maltose (R05196, EC 2.4.1.25). Catalysed by 4-alpha-glucanotransferase: malQ.
- Cyclomaltodextrin => Maltodextrin. Cyclomaltodextrin + H2O <=> Maltodextrin (R03122, EC 3.2.1.54). Catalysed by cyclomaltodextrinase / maltogenic alpha-amylase / neopullulanase: EKH84_11800, EKH84_04850, EKH84_00645, EKH84_17780.
- Maltodextrin => Maltose. Maltodextrin + H2O <=> Maltose (R11262, EC 3.2.1.1, 3.2.1.133). Catalysed by alpha-amylase: EKH84_08550, EKH84_17750, EKH84_03635; cyclomaltodextrinase / maltogenic alpha-amylase / neopullulanase: EKH84_11800, EKH84_04850, EKH84_00645, EKH84_17780.
- Sucrose => D-Glucose + D-Fructose. Sucrose + H2O <=> D-Fructose + D-Glucose (R00801, EC 3.2.1.20, 3.2.1.26). Catalysed by alpha-glucosidase: EKH84_05710, EKH84_06985; beta-fructofuranosidase: EKH84_03130.
- D-Fructose => D-Fructose 6-phosphate. ATP + D-Fructose <=> ADP + D-Fructose 6-phosphate (R00760, EC 2.7.1.4). Catalysed by fructokinase: EKH84_06635, EKH84_20010, EKH84_03135.
- Sucrose => Sucrose 6-phosphate. Sucrose + Protein N(pi)-phospho-L-histidine <=> Sucrose 6-phosphate + Protein histidine (R00811, EC 2.7.1.211). Catalysed by sucrose PTS system EIIBCA or EIIBC component: EKH84_03125.
- Sucrose 6-phosphate => D-Fructose + D-Glucose 6-phosphate. Sucrose 6-phosphate + H2O <=> D-Fructose + D-Glucose 6-phosphate (R03921, EC 3.2.1.26). Catalysed by beta-fructofuranosidase: EKH84_03130.
- beta-D-Glucoside => D-Glucose. beta-D-Glucoside + H2O <=> D-Glucose + ROH (R03527, EC 3.2.1.21). Catalysed by beta-glucosidase: EKH84_06090, EKH84_06115, EKH84_10725, EKH84_06750; beta-glucosidase: EKH84_18740.

[Modules complete in this genome]
- Glycogen degradation, glycogen => glucose-6P (M00855)
- Glycogen biosynthesis, glucose-1P => glycogen/starch (M00854)
